Organism: Eucalyptus grandis
Source: MapMan bin assignment (MapMan 3, Phytozome 201)

Genes assigned to this bin (4):
LOC104452993, XM_030635872.1, EUGRSUZ_D01300, LOC104442906

MapMan bin: amino acid metabolism > synthesis > aromatic aa > tryptophan > tryptophan synthase
Identifier: 13.1.6.5.5
Parent bin: amino acid metabolism > synthesis > aromatic aa > tryptophan
